Organism: Aegilops tauschii subsp. strangulata. Proteins placed by automatic annotation (unreviewed entries).

Sub-pathway: myo-inositol from D-glucose 6-phosphate
Step 1 of 2: inositol-3-phosphate synthase (EC 5.5.1.4). Genes: LOC109758133 (A0A453IRZ6)
  D-glucose 6-phosphate = 1D-myo-inositol 3-phosphate [RHEA:10716]
Step 2 of 2: inositol-phosphate phosphatase (EC 3.1.3.25). Genes: LOC109738639 (A0A453I1A6), AET4Gv20403800 (A0A453I1C8), LOC109748289 (A0A453NK79), AET6Gv20402600 (A0A453NLN6)
  a myo-inositol phosphate + H2O = myo-inositol + phosphate [RHEA:24056]

Pathway: myo-inositol biosynthesis (polyol metabolism) in Aegilops tauschii subsp. strangulata.
